# Ribosome - Devosia rhodophyticola
KEGG pathway drp03010
Organism: Devosia rhodophyticola (Prokaryotes > Bacteria > Alphaproteobacteria > Devosia)
The steps and any description are KEGG's general ones. This genome's genes are matched to them by orthology.
Class: Genetic Information Processing > Translation

[Genes]
  rpsA (PSQ90_06975): 30S ribosomal protein S1 [K02945]
  rpsB (PSQ90_00040): 30S ribosomal protein S2 [K02967]
  rpsC (PSQ90_00415): 30S ribosomal protein S3 [K02982]
  rpsD (PSQ90_14365): 30S ribosomal protein S4 [K02986]
  rpsE (PSQ90_00360): 30S ribosomal protein S5 [K02988]
  rpsF (PSQ90_15180): 30S ribosomal protein S6 [K02990]
  rpsG (PSQ90_00465): 30S ribosomal protein S7 [K02992]
  rpsH (PSQ90_00375): 30S ribosomal protein S8 [K02994]
  rpsI (PSQ90_00845): 30S ribosomal protein S9 [K02996]
  rpsJ (PSQ90_00450): 30S ribosomal protein S10 [K02946]
  rpsK (PSQ90_00330): 30S ribosomal protein S11 [K02948]
  rpsL (PSQ90_00470): 30S ribosomal protein S12 [K02950]
  rpsM (PSQ90_00335): 30S ribosomal protein S13 [K02952]
  rpsN (PSQ90_00380): 30S ribosomal protein S14 [K02954]
  rpsO (PSQ90_03050): 30S ribosomal protein S15 [K02956]
  rpsP (PSQ90_08330): 30S ribosomal protein S16 [K02959]
  rpsQ (PSQ90_00400): 30S ribosomal protein S17 [K02961]
  rpsR (PSQ90_15175): 30S ribosomal protein S18 [K02963]
  rpsS (PSQ90_00425): 30S ribosomal protein S19 [K02965]
  rpsT (PSQ90_05625): 30S ribosomal protein S20 [K02968]
  rpsU (PSQ90_11320): 30S ribosomal protein S21 [K02970]
  rplA (PSQ90_00500): 50S ribosomal protein L1 [K02863]
  rplB (PSQ90_00430): 50S ribosomal protein L2 [K02886]
  rplC (PSQ90_00445): 50S ribosomal protein L3 [K02906]
  rplD (PSQ90_00440): 50S ribosomal protein L4 [K02926]
  rplE (PSQ90_00385): 50S ribosomal protein L5 [K02931]
  rplF (PSQ90_00370): 50S ribosomal protein L6 [K02933]
  rplL (PSQ90_00490): 50S ribosomal protein L7/L12 [K02935]
  rplI (PSQ90_15170): 50S ribosomal protein L9 [K02939]
  rplJ (PSQ90_00495): 50S ribosomal protein L10 [K02864]
  rplK (PSQ90_00505): 50S ribosomal protein L11 [K02867]
  rplM (PSQ90_00850): 50S ribosomal protein L13 [K02871]
  rplN (PSQ90_00395): 50S ribosomal protein L14 [K02874]
  rplO (PSQ90_00350): 50S ribosomal protein L15 [K02876]
  rplP (PSQ90_00410): 50S ribosomal protein L16 [K02878]
  rplQ (PSQ90_00320): 50S ribosomal protein L17 [K02879]
  rplR (PSQ90_00365): 50S ribosomal protein L18 [K02881]
  rplS (PSQ90_08310): 50S ribosomal protein L19 [K02884]
  rplT (PSQ90_06765): 50S ribosomal protein L20 [K02887]
  PSQ90_10445: 50S ribosomal protein L21 [K02888]
  rplV (PSQ90_00420): 50S ribosomal protein L22 [K02890]
  PSQ90_00435: 50S ribosomal protein L23 [K02892]
  rplX (PSQ90_00390): 50S ribosomal protein L24 [K02895]
  PSQ90_12325: 50S ribosomal protein L25/general stress protein Ctc [K02897]
  rpmA (PSQ90_10440): 50S ribosomal protein L27 [K02899]
  rpmB (PSQ90_10135): 50S ribosomal protein L28 [K02902]
  rpmC (PSQ90_00405): 50S ribosomal protein L29 [K02904]
  rpmD (PSQ90_00355): 50S ribosomal protein L30 [K02907]
  rpmE (PSQ90_11380): 50S ribosomal protein L31 [K02909]
  rpmF (PSQ90_09690): 50S ribosomal protein L32 [K02911]
  rpmH (PSQ90_04985): 50S ribosomal protein L34 [K02914]
  rpmI (PSQ90_06770): 50S ribosomal protein L35 [K02916]
  ykgO (PSQ90_11235): type B 50S ribosomal protein L36 [K02919]
  PSQ90_08995: 16S ribosomal RNA [K01977]
  PSQ90_10345: 16S ribosomal RNA [K01977]
  PSQ90_09010: 23S ribosomal RNA [K01980]
  PSQ90_10360: 23S ribosomal RNA [K01980]
  rrf (PSQ90_09015): 5S ribosomal RNA [K01985]
